Organism: Sinosuthora webbiana. Proteins placed by automatic annotation (unreviewed entries).

Other members. Genes: Gk_0 (SINWEB_R14824, A0A7K4U1P5), Gk_1 (SINWEB_R06502, A0A7K4U6C6)

Pathway: glycerol degradation via glycerol kinase pathway (polyol metabolism) in Sinosuthora webbiana.
